Glutathione metabolism in Pantoea rodasii

Class: Sulfur metabolism. Proteins placed by automatic annotation (unreviewed entries).

Member: glutathione gamma-glutamate hydrolase (EC 3.4.19.13); gamma-glutamyltransferase (EC 2.3.2.2). Genes: PRCB_24900 (A0A2M9W4D8)
  glutathione + H2O = L-cysteinylglycine + L-glutamate [RHEA:28807]
  an N-terminal (5-L-glutamyl)-[peptide] + an alpha-amino acid = 5-L-glutamyl amino acid + an N-terminal L-alpha-aminoacyl-[peptide] [RHEA:23904]
  an S-substituted glutathione + H2O = an S-substituted L-cysteinylglycine + L-glutamate [RHEA:59468]
